Organism: Rattus norvegicus (translated from human by orthology)
Evidence: text mining, prediction, high-throughput screens or automatic expansion of pathway diagrams; not curated as such by hand

Text-mined or predicted regulation:
- Transcription factors without a cited paper, each regulates transcription of [this gene product]: A0A8I5ZMQ8, A6IHU9, E2f4, Egr1, Ets1, Foxa1, Gata3, Tfap2c [PAZAR, DoRothEA confidence D]

Target: Smc5
Identifier: A0A0G2K4T5